MapMan bin: RNA processing > organelle machinery > pre-mRNA splicing > plastidial RNA splicing > splicing factor (OTP70)
Species: Cucumis sativus L.
Database: MapMan bin assignment (PLAZA 5.0)
Identifier: 16.11.4.1.5
Parent bin: RNA processing > organelle machinery > pre-mRNA splicing > plastidial RNA splicing

Genes assigned to this bin (1):
- CsaV3_3G016240
